Pathway: Arginine biosynthesis - Renibacterium salmoninarum
KEGG pathway rsa00220
Organism: Renibacterium salmoninarum (Prokaryotes > Bacteria > Actinomycetota > Renibacterium)
Derived from the reference map by orthology, which does not show that the pathway is active here.
Class: Metabolism > Amino acid metabolism

[Ornithine biosynthesis, glutamate => ornithine (module M00028, complete in this genome)]
1) L-Glutamate => N-Acetyl-L-glutamate. Acetyl-CoA + L-Glutamate <=> CoA + N-Acetyl-L-glutamate (R00259, EC 2.3.1.1). Catalysed by amino-acid N-acetyltransferase: RSal33209_3189; glutamate N-acetyltransferase / amino-acid N-acetyltransferase: argJ (RSal33209_0778).
2) N-Acetyl-L-glutamate => N-Acetyl-L-glutamate 5-phosphate. ATP + N-Acetyl-L-glutamate <=> ADP + N-Acetyl-L-glutamate 5-phosphate (R02649, EC 2.7.2.8). Catalysed by acetylglutamate kinase: RSal33209_0779.
3) N-Acetyl-L-glutamate 5-phosphate => N-Acetyl-L-glutamate 5-semialdehyde. N-Acetyl-L-glutamate 5-semialdehyde + Orthophosphate + NADP+ <=> N-Acetyl-L-glutamate 5-phosphate + NADPH + H+ (R03443, EC 1.2.1.38). Catalysed by N-acetyl-gamma-glutamyl-phosphate reductase: RSal33209_0777.
4) N-Acetyl-L-glutamate 5-semialdehyde => N-Acetylornithine. N-Acetylornithine + 2-Oxoglutarate <=> N-Acetyl-L-glutamate 5-semialdehyde + L-Glutamate (R02283, EC 2.6.1.11). Catalysed by acetylornithine/N-succinyldiaminopimelate aminotransferase: RSal33209_0780.
5) N-Acetylornithine <=> L-Ornithine. N-Acetylornithine + L-Glutamate <=> L-Ornithine + N-Acetyl-L-glutamate (R02282, EC 2.3.1.35). Catalysed by glutamate N-acetyltransferase / amino-acid N-acetyltransferase: argJ.

[Arginine biosynthesis, ornithine => arginine (module M00844, complete in this genome)]
1) Carbamoyl phosphate + L-Ornithine => L-Citrulline. Carbamoyl phosphate + L-Ornithine <=> Orthophosphate + L-Citrulline (R01398, EC 2.1.3.3). Catalysed by ornithine carbamoyltransferase: RSal33209_0781.
2) L-Citrulline + L-Aspartate => N-(L-Arginino)succinate. ATP + L-Citrulline + L-Aspartate <=> AMP + Diphosphate + N-(L-Arginino)succinate (R01954, EC 6.3.4.5). Catalysed by argininosuccinate synthase: RSal33209_0783.
3) N-(L-Arginino)succinate => L-Arginine + Fumarate. N-(L-Arginino)succinate <=> Fumarate + L-Arginine (R01086, EC 4.3.2.1). Catalysed by argininosuccinate lyase: RSal33209_1825, RSal33209_0784.

[Ornithine-ammonia cycle (module M00978, partly present)]
1) Ammonia => L-Glutamine. ATP + L-Glutamate + Ammonia <=> ADP + Orthophosphate + L-Glutamine (R00253, EC 6.3.1.2). Catalysed by glutamine synthetase: RSal33209_0601, RSal33209_2447, RSal33209_2463.
2) L-Glutamine => Carbamoyl phosphate. 2 ATP + L-Glutamine + HCO3- + H2O <=> 2 ADP + Orthophosphate + L-Glutamate + Carbamoyl phosphate (R00575, EC 6.3.5.5). Catalysed by carbamoyl-phosphate synthase large subunit: RSal33209_1963; carbamoyl-phosphate synthase small subunit: RSal33209_1964.
3) Carbamoyl phosphate => L-Citrulline. Reaction R01398 (RSal33209_0781), as in step 1 of module M00844.
4) L-Citrulline => N-(L-Arginino)succinate. Reaction R01954 (RSal33209_0783), as in step 2 of module M00844.
5) N-(L-Arginino)succinate => L-Arginine. Reaction R01086 (RSal33209_1825, RSal33209_0784), as in step 3 of module M00844.
6) L-Arginine => CO2 + Ammonia. Reaction R13308. No gene is listed for this step.

[Further reactions]
  L-Arginine => L-Ornithine + Urea. L-Arginine + H2O <=> L-Ornithine + Urea (R00551, EC 3.5.3.1). Catalysed by arginase: RSal33209_3378.
  L-Glutamate <=> Ammonia. L-Glutamate + NAD+ + H2O <=> 2-Oxoglutarate + Ammonia + NADH + H+ (R00243, EC 1.4.1.2). Catalysed by glutamate dehydrogenase: RSal33209_1623.
  L-Glutamine => Ammonia. L-Glutamine + H2O <=> L-Glutamate + Ammonia (R00256, EC 3.5.1.2, 6.3.5.5). Catalysed by carbamoyl-phosphate synthase large subunit: RSal33209_1963; carbamoyl-phosphate synthase small subunit: RSal33209_1964; phosphoribosylformylglycinamidine synthase subunit PurQ / glutaminase: RSal33209_3375.
  2-Oxoglutarate => L-Glutamate. L-Alanine + 2-Oxoglutarate <=> Pyruvate + L-Glutamate (R00258, EC 2.6.1.2). Catalysed by alanine-synthesizing transaminase: RSal33209_1148.
  2-Oxoglutarate => L-Glutamate. L-Aspartate + 2-Oxoglutarate <=> Oxaloacetate + L-Glutamate (R00355, EC 2.6.1.1). Catalysed by aspartate aminotransferase: RSal33209_0658.

[Modules complete in this genome]
  Ornithine biosynthesis, glutamate => ornithine (M00028)
  Arginine biosynthesis, ornithine => arginine (M00844)
